# Folate biosynthesis - Vagococcus fluvialis
KEGG pathway vfv00790
Organism: Vagococcus fluvialis (Prokaryotes > Bacteria > Bacilli > Vagococcus)
Derived from the reference map by orthology, which does not show that the pathway is active here.
Class: Metabolism > Metabolism of cofactors and vitamins

Reactions
Dihydropteroate => Dihydrofolate. ATP + Dihydropteroate + L-Glutamate <=> ADP + Orthophosphate + Dihydrofolate (R02237, EC 6.3.2.12, 6.3.2.17). Catalysed by dihydrofolate synthase / folylpolyglutamate synthase: K5K99_13635.
Dihydrofolate <=> Tetrahydrofolate. Tetrahydrofolate + NAD+ <=> Dihydrofolate + NADH + H+ (R00936, EC 1.5.1.3). Catalysed by dihydrofolate reductase: K5K99_09770.
Dihydrofolate <=> Tetrahydrofolate. Tetrahydrofolate + NADP+ <=> Dihydrofolate + NADPH + H+ (R00939, EC 1.5.1.3). Catalysed by dihydrofolate reductase: K5K99_09770.
Dihydrofolate <=> Folate. Dihydrofolate + NAD+ <=> Folate + NADH + H+ (R02235, EC 1.5.1.3). Catalysed by dihydrofolate reductase: K5K99_09770.
Folate => Tetrahydrofolate. Tetrahydrofolate + 2 NAD+ <=> Folate + 2 NADH + 2 H+ (R00937, EC 1.5.1.3). Catalysed by dihydrofolate reductase: K5K99_09770.
Tetrahydrofolate <=> THF-L-glutamate. ATP + Tetrahydrofolate + L-Glutamate <=> ADP + Orthophosphate + THF-L-glutamate (R00942, EC 6.3.2.17). Catalysed by dihydrofolate synthase / folylpolyglutamate synthase: K5K99_13635.
Folate => Tetrahydrofolate. Tetrahydrofolate + 2 NADP+ <=> Folate + 2 NADPH + 2 H+ (R00940, EC 1.5.1.3). Catalysed by dihydrofolate reductase: K5K99_09770.
Dihydrofolate <=> Folate. Dihydrofolate + NADP+ <=> Folate + NADPH + H+ (R02236, EC 1.5.1.3). Catalysed by dihydrofolate reductase: K5K99_09770.
7,8-Dihydrobiopterin => Tetrahydrobiopterin. Tetrahydrobiopterin + NADP+ <=> 7,8-Dihydrobiopterin + NADPH + H+ (R11765, EC 1.5.1.3). Catalysed by dihydrofolate reductase: K5K99_09770.
THF-polyglutamate <=> THF-polyglutamate. ATP + THF-polyglutamate(n) + L-Glutamate <=> ADP + Orthophosphate + THF-polyglutamate(n+1) (R04241, EC 6.3.2.17). Catalysed by dihydrofolate synthase / folylpolyglutamate synthase: K5K99_13635.

Compounds on the reference map, across all species
GTP; Tetrahydrofolate; 5-Phospho-alpha-D-ribose 1-diphosphate; 4-Hydroxybenzoate; Chorismate; Glycolaldehyde; Dihydrobiopterin; Tetrahydrobiopterin; Dihydrofolate; Folate; 4-Aminobenzoate; Sepiapterin; Dihydropteroate; 5,6,7,8-Tetrahydromethanopterin; 6-(Hydroxymethyl)-7,8-dihydropterin; 2,5-Diamino-6-(5-phospho-D-ribosylamino)pyrimidin-4(3H)-one; Pyrimidodiazepine; 7,8-Dihydrobiopterin; THF-polyglutamate; 6-Pyruvoyltetrahydropterin; 6-Lactoyl-5,6,7,8-tetrahydropterin; 6-Hydroxymethyl-7,8-dihydropterin diphosphate; 7,8-Dihydroneopterin; 7,8-Dihydroneopterin 3'-triphosphate; Formamidopyrimidine nucleoside triphosphate; 2,5-Diaminopyrimidine nucleoside triphosphate; Molybdopterin; Dihydroneopterin phosphate; Neopterin; 7,8-Dihydromethanopterin; 2,5-Diamino-6-(5'-triphosphoryl-3',4'-trihydroxy-2'-oxopentyl)-amino-4-oxopyrimidine; Biopterin; THF-L-glutamate; 4-Amino-4-deoxychorismate; 4a-Hydroxytetrahydrobiopterin; 7-Cyano-7-carbaguanine; 7-Aminomethyl-7-carbaguanine; Molybdoenzyme molybdenum cofactor; Precursor Z; Tetrahydrosarcinapterin; Adenylated molybdopterin; Guanylyl molybdenum cofactor; 6-Carboxy-5,6,7,8-tetrahydropterin; 7-Carboxy-7-carbaguanine; L-threo-Tetrahydrobiopterin; 4-(beta-D-Ribofuranosyl)aniline 5'-phosphate; N-[(7,8-Dihydropterin-6-yl)methyl]-4-(beta-D-ribofuranosyl)aniline 5'-phosphate; 7,8-Dihydroneopterin 2'-phosphate; 7,8-Dihydroneopterin 2',3'-cyclic phosphate; 5,6,7,8-Tetrahydromonapterin; 7,8-Dihydromonapterin; 7,8-Dihydroxanthopterin; 7,8-Dihydromonapterin 3'-triphosphate; 4-(beta-D-Ribofuranosyl)phenol 5'-phosphate; (8S)-3',8-Cyclo-7,8-dihydroguanosine 5'-triphosphate; Cytidylyl molybdenum cofactor; Thio-molybdenum cofactor; 6-(1'-Hydroxy-2'-oxopropyl)-tetrahydropterin

Related pathways
Purine metabolism; Benzoate degradation; Phenylalanine, tyrosine and tryptophan biosynthesis; One carbon pool by folate; Methane metabolism
